Organism: Anopheles quadriannulatus. Proteins placed by automatic annotation (unreviewed entries).

Sub-pathway: AMP from IMP
Step 1 of 2: adenylosuccinate synthase (EC 6.3.4.4). Genes: AQUA010266 (A0A182XK78)
  IMP + L-aspartate + GTP = N(6)-(1,2-dicarboxyethyl)-AMP + GDP + phosphate + 2 H(+) [RHEA:15753]
Step 2 of 2: adenylosuccinate lyase (EC 4.3.2.2). Genes: AQUA009586 (A0A182XIA7)
  (2S)-2-[5-amino-1-(5-phospho-beta-D-ribosyl)imidazole-4-carboxamido]succinate = 5-amino-1-(5-phospho-beta-D-ribosyl)imidazole-4-carboxamide + fumarate [RHEA:23920]
  N(6)-(1,2-dicarboxyethyl)-AMP = fumarate + AMP [RHEA:16853]

Pathway: AMP biosynthesis via de novo pathway (purine metabolism) in Anopheles quadriannulatus.
